DNA damage response > base excision repair (BER) > formamidopyrimidine-DNA glycosylase (FPG1)
Zoysia japonica ssp. nagirizaki, MapMan bin assignment (PLAZA 5.0)

Identifier: 14.5.1
Parent bin: DNA damage response > base excision repair (BER)

Genes assigned to this bin (1):
- Zjn_sc00008.1.g04310.1.sm.mkhc
